# Chromatin organisation > post-translational histone modification > histone acetylation > NuA4 histone acetyltransferase complex > module shared with NuA4/SWR1 complexes > component YAF9

Organism: Avicennia marina
Source: MapMan bin assignment (PLAZA 5.0)

Genes assigned to this bin (2):
- MSTRG.20025
- MSTRG.2704

Identifier: 12.3.1.1.5.2
Parent bin: Chromatin organisation > post-translational histone modification > histone acetylation > NuA4 histone acetyltransferase complex > module shared with NuA4/SWR1 complexes
